A KEGG organism pathway
Organism: Gordonia pseudamarae (Prokaryotes > Bacteria > Actinomycetota > Gordonia)
Projected from a reference pathway through KEGG orthologs, so not all of it need apply to this organism.

## Genes
nth (GII33_20580): endonuclease III [K10773; EC 3.2.2.-, 4.2.99.18]
GII33_14565: uracil-DNA glycosylase [K03648; EC 3.2.2.27]
GII33_19030: A/G-specific adenine glycosylase [K03575; EC 3.2.2.31]
GII33_14100: DNA-3-methyladenine glycosylase [K03652; EC 3.2.2.21]
GII33_05480: Fpg/Nei family DNA glycosylase [K10563; EC 3.2.2.23, 4.2.99.18]
mutM (GII33_08980): bifunctional DNA-formamidopyrimidine glycosylase/DNA-(apurinic or apyrimidinic site) lyase [K10563; EC 3.2.2.23, 4.2.99.18]
GII33_08810: Fpg/Nei family DNA glycosylase [K05522; EC 3.2.2.-, 4.2.99.18]
GII33_08300: helix-turn-helix domain-containing protein [K13529; EC 3.2.2.21]
GII33_02225: DNA-3-methyladenine glycosylase I [K01246; EC 3.2.2.20]
GII33_21010: uracil-DNA glycosylase [K21929; EC 3.2.2.27]
GII33_07195: exodeoxyribonuclease III [K01142; EC 3.1.11.2]
xth (GII33_20215): exodeoxyribonuclease III [K01142; EC 3.1.11.2]
GII33_21555: exodeoxyribonuclease III [K01142; EC 3.1.11.2]
GII33_20295: deoxyribonuclease IV [K01151; EC 3.1.21.2]
polA (GII33_12900): DNA polymerase I [K02335; EC 2.7.7.7]
ligA (GII33_14825): NAD-dependent DNA ligase LigA [K01972; EC 6.5.1.2]

The pathway described above: Base excision repair - Gordonia pseudamarae
KEGG pathway gpd03410
Class: Genetic Information Processing > Replication and repair

Base excision repair (BER) is the predominant DNA damage repair pathway for the processing of small base lesions, derived from oxidation and alkylation damages. BER is normally defined as DNA repair initiated by lesion-specific DNA glycosylases and completed by either of the two sub-pathways: short-patch BER where only one nucleotide is replaced and long-patch BER where 2-13 nucleotides are replaced. Each sub-pathway of BER relies on the formation of protein complexes that assemble at the site of the DNA lesion and facilitate repair in a coordinated fashion. This process of complex formation appears to provide an increase in specificity and efficiency to the BER pathway, thereby facilitating the maintenance of genome integrity by preventing the accumulation of highly toxic repair intermediates.
